Clusters of the STRING functional association network
Organism: Sus scrofa
Each line gives the genes, then the name.

SLIT2, SLIT1, ROBO4, SLIT3, ROBO2, ROBO1 -> Roundabout signaling pathway, and Dorsal/ventral axon guidance
LRRC4, NTNG2, PRR12, NTNG1, LRRC4C -> Anchored component of presynaptic active zone membrane, and Domain of unknown function DUF4211
TM6SF1, CDH24, CDH2, CYP2W1, MAB21L2, DLEU7, TMEM215, CEND1, CTNND1, KLHL35, CDH10, JUP, CDH9, CDH3, CDH4, DRAM2, VSX1, FER, SSH3, CDH18, TOP1MT, DCHS2, DCHS1, CDH11, SLC38A8, PRDM8, CDH15, CDH12, CDH22, IQCM, CDH6, TMEM182, CDH1, CDH8, CDH7, CDH13, SCGN, YES1, ARFGEF2, MOB2, CNTN4, LGALSL -> Mixed, incl. Catenin complex, and CVC domain
TM6SF1, CDH24, CDH2, TMEM215, CTNND1, CDH10, JUP, CDH9, CDH3, CDH4, VSX1, FER, CDH18, DCHS2, DCHS1, CDH11, SLC38A8, PRDM8, CDH15, CDH12, IQCM, CDH6, TMEM182, CDH1, CDH8, CDH7, CDH13, SCGN, YES1, ARFGEF2, MOB2, CNTN4, LGALSL -> Mixed, incl. Catenin complex, and CVC domain
TM6SF1, CDH24, CDH2, CTNND1, CDH10, JUP, CDH9, CDH3, CDH4, FER, CDH11, SLC38A8, CDH15, CDH12, IQCM, CDH6, TMEM182, CDH1, CDH8, CDH7, CDH13, YES1, CNTN4, LGALSL -> Cadherin, and Cell-cell adhesion mediated by cadherin
CDH24, CDH2, CTNND1, CDH10, JUP, CDH3, CDH4, FER, CDH11, CDH12, IQCM, CDH6, CDH1, CDH8, CDH7, CDH13, YES1, CNTN4, LGALSL -> Cadherin, and Cell-cell adhesion mediated by cadherin
CDH2, CDH10, JUP, CDH3, CDH4, CDH12, CDH6, CDH1, CDH8, CDH7, CDH13, CNTN4 -> Cadherin
CDH2, JUP, CDH3, CDH1, CDH8, CDH7 -> Cadherin prodomain like, and Desmosome assembly
TMEM215, VSX1, CDH18, PRDM8, SCGN -> Mixed, incl. CVC domain, and Regulation of presynaptic cytosolic calcium ion concentration
CYP2W1, DLEU7, KLHL35, TOP1MT, CDH22 -> Mixed, incl. All-trans-retinol binding, and DNA Topoisomerase I (eukaryota)
ITGA5, LAMA3, THBS1, LAMC3, DMP1, VCL, ITGA9, COL4A6, COL1A2, CD36, LAMB1, LAMC2, LAMB3, FN1, FLNC, ITGA2, THBS4, ITGA3, IBSP, TNXB, ITGB1, ITGAV, ITGA6, COL3A1, ITGA7, LAMA2, LAMC1, LAMA2-2, ITGA10, TLN1, ITGB6, THBS3, COL4A5, ITGB8, LAMB2, ITGB5, TLN2, ITGA11, TNN, FLNB, THBS2, COL4A1, PXN, CD47, COL1A1, ITGA1, ITGB4, COL6A6, ITGB3 -> ECM-receptor interaction
ITGA5, LAMA3, LAMC3, DMP1, VCL, ITGA9, COL4A6, COL1A2, LAMB1, LAMC2, LAMB3, FN1, FLNC, ITGA2, IBSP, TNXB, ITGB1, ITGAV, ITGA6, COL3A1, ITGA7, LAMA2, LAMC1, LAMA2-2, ITGA10, TLN1, ITGB6, COL4A5, ITGB8, LAMB2, ITGB5, TLN2, ITGA11, TNN, FLNB, COL4A1, PXN, COL1A1, ITGA1, ITGB4, COL6A6, ITGB3 -> ECM-receptor interaction, and Alpha-catenin/vinculin-like superfamily
ITGA5, LAMA3, LAMC3, DMP1, ITGA9, COL4A6, COL1A2, LAMB1, LAMC2, LAMB3, FN1, ITGA2, IBSP, TNXB, ITGB1, ITGAV, ITGA6, COL3A1, ITGA7, LAMA2, LAMC1, LAMA2-2, ITGB6, COL4A5, LAMB2, ITGA11, TNN, COL4A1, COL1A1, ITGB4, COL6A6, ITGB3 -> ECM-receptor interaction
ITGA5, ITGA9, COL4A6, COL1A2, FN1, ITGA2, TNXB, ITGB1, COL3A1, ITGB6, COL4A5, ITGA11, TNN, COL1A1, COL6A6 -> Integrin domain superfamily, and Complex of collagen trimers
ITGA5, COL1A2, FN1, ITGA2, ITGB1, COL3A1, ITGA11, COL1A1 -> Collagen binding involved in cell-matrix adhesion, and Collagen type I trimer
TRMT6, NSUN5, TRMT2A, TRMT1, PUS7, WDR4, METTL1, TRMT61B, FTSJ1, THUMPD1, TRMT61A, DUS1L, PUS1, WDR6, TRMT44, NSUN2, NSUN3 -> Mixed, incl. tRNA methyltransferase complex, and 16S rRNA methyltransferase RsmB/F
LAMA3, LAMC3, LAMB1, LAMC2, LAMB3, ITGA6, ITGA7, LAMA2, LAMC1, LAMA2-2, LAMB2, ITGB4 -> Laminin N-terminal domain (domain VI), and Laminin interactions
LAMA3, LAMB1, ITGA6, LAMC1, ITGB4 -> Neuregulin binding, and Laminin B domain
VCL, FLNC, ITGA10, TLN1, ITGB8, ITGB5, TLN2, FLNB, PXN, ITGA1 -> Mixed, incl. Alpha-catenin/vinculin-like superfamily, and Filamin family
VCL, TLN1, ITGB5, TLN2, PXN -> Talin, central, and Paxillin family
TRMT6, TRMT2A, PUS7, WDR4, METTL1, TRMT61B, FTSJ1, TRMT61A, PUS1, WDR6, NSUN2 -> tRNA methyltransferase complex, and tRNA pseudouridine synthesis
THBS1, CD36, THBS4, ITGA3, THBS3, THBS2, CD47 -> TSP type-3 repeat, and Integrin alpha3-beta1 complex
SELE, VCAM1, ITGAM, ITGAL, ICAM1, ITGAE, MADCAM1, CD34, ITGA4, ITGB7, ITGB2, SELL -> Mixed, incl. Leukocyte tethering or rolling, and Integrin alpha cytoplasmic region
ITGAM, ITGAL, ICAM1, CD34, ITGB2, SELL -> Mixed, incl. Integrin alpha cytoplasmic region, and Phagocytosis
TRMT6, WDR4, METTL1, TRMT61B, TRMT61A -> tRNA methyltransferase complex
P3H3, COL12A1, COL15A1, COL27A1, COL5A1, COL22A1, COL26A1, COL4A2, PLOD2, P3H2, COL5A3, COL23A1, COL4A3, COL6A2, COL6A3, COL18A1, COL16A1, SERPINH1, COL2A1, OTOL1, COL9A3, COL20A1, COL8A2, COLGALT1, COL4A4, COL5A2, COL6A5, COLGALT2, COL11A2, A0A5G2QUL4_PIG, COL9A1, PLOD3, COL14A1, COL9A2, COL6A1, PLOD1, COL8A1, COL11A1, COL21A1 -> Collagen biosynthesis and modifying enzymes
COL12A1, COL15A1, COL27A1, COL5A1, COL22A1, PLOD2, P3H2, COL5A3, COL23A1, COL6A2, COL6A3, COL18A1, COL16A1, SERPINH1, COL2A1, COL9A3, COL8A2, COLGALT1, COL5A2, COL6A5, COLGALT2, COL11A2, COL9A1, PLOD3, COL14A1, COL9A2, COL6A1, PLOD1, COL8A1, COL11A1, COL21A1 -> Collagen chain trimerization, and Procollagen-lysine 5-dioxygenase activity
COL12A1, COL27A1, COL5A1, COL22A1, PLOD2, COL5A3, COL23A1, COL6A2, COL6A3, COL18A1, COL16A1, SERPINH1, COL2A1, COL8A2, COLGALT1, COL5A2, COL6A5, COLGALT2, COL11A2, PLOD3, COL14A1, COL6A1, PLOD1, COL8A1, COL11A1, COL21A1 -> Collagen chain trimerization, and Procollagen-lysine 5-dioxygenase activity
COL27A1, COL5A1, COL5A3, COL23A1, COL6A2, COL6A3, COL18A1, COL16A1, SERPINH1, COL2A1, COL8A2, COL5A2, COL6A5, COL11A2, COL14A1, COL6A1, COL8A1, COL11A1, COL21A1 -> Collagen chain trimerization
COL5A1, COL5A3, COL6A2, COL6A3, COL16A1, SERPINH1, COL2A1, COL5A2, COL11A2, COL6A1, COL11A1 -> Banded collagen fibril, and Chondrocyte development involved in endochondral bone morphogenesis
COL5A1, COL5A3, COL6A2, COL6A3, COL5A2, COL6A1 -> Negative regulation of endodermal cell differentiation, and Collagen chain trimerization
COL27A1, COL23A1, COL18A1, COL8A2, COL14A1, COL8A1, COL21A1 -> Collagen chain trimerization
PLOD2, COLGALT1, COLGALT2, PLOD3, PLOD1 -> Procollagen-lysine 5-dioxygenase activity, and Glycosyl transferase family 2
COL15A1, P3H2, COL9A3, COL9A1, COL9A2 -> FACIT collagen trimer, and Collagenase NC10/endostatin
COL4A2, COL4A3, OTOL1, COL4A4, A0A5G2QUL4_PIG -> Collagen type IV trimer
FREM2, ITGA8, FREM1, FRAS1, NPNT -> Cadherin-like, and MAM domain, meprin/A5/mu
DCN, LUM, LOXL1, FBLN5, COL10A1, FBN1, ADAMTS4, BCAN, ASPN, OMD, MATN3, SPP1, POSTN, BMP1, LOXL4, FBLN2, ADAMTS5, TIMP1, TNMD, CD44, COMP, CILP2, HAPLN1, LOX, MMP7, MMP1, MMP12, MMP13, FMOD, SOX9, MMP14, FBN3, MKX, BGN, DPT, TIMP3, CCN2, ADAMTS17, SVEP1, OGN, LOXL2, ELN, MMP9, MFAP4, SCX, PRELP, ACAN, EMILIN1, TGM2, FBN2, MFAP2, TIMP2, LOXL3, RUNX2, MFAP5, LTBP2, MMP2 -> Mixed, incl. Elastic fibre formation, and Peptidase M10A, cysteine switch, zinc binding site
DCN, LUM, COL10A1, FBN1, ADAMTS4, BCAN, ASPN, OMD, MATN3, SPP1, POSTN, ADAMTS5, TIMP1, CD44, COMP, HAPLN1, MMP7, MMP1, MMP12, MMP13, FMOD, SOX9, MMP14, BGN, DPT, TIMP3, CCN2, OGN, MMP9, PRELP, ACAN, TIMP2, RUNX2, MMP2 -> Mixed, incl. Peptidase M10A, cysteine switch, zinc binding site, and Keratan sulfate degradation
COL10A1, SPP1, ADAMTS5, TIMP1, CD44, MMP7, MMP1, MMP13, SOX9, MMP14, TIMP3, MMP9, TIMP2, RUNX2, MMP2 -> Peptidase M10A, cysteine switch, zinc binding site, and Protease inhibitor I35 (TIMP)
TIMP1, MMP1, MMP14, TIMP3, MMP9, TIMP2, MMP2 -> Protease inhibitor I35 (TIMP), and Peptidase M10A, cysteine switch, zinc binding site
